# Galactose metabolism - Anolis carolinensis (green anole)
KEGG pathway acs00052
Organism: Anolis carolinensis (green anole) (Eukaryotes > Animals > Reptiles > Squamata)
Genes are placed on KEGG's reference pathway by orthology. The organism may not use every step.
Class: Metabolism > Carbohydrate metabolism

Galactose degradation, Leloir pathway, galactose => alpha-D-glucose-1P (module M00632, complete in this genome):
(1) D-Galactose <=> alpha-D-Galactose (R10619, EC 5.1.3.3). Catalysed by aldose 1-epimerase: galm (100557473).
(2) alpha-D-Galactose => alpha-D-Galactose 1-phosphate. ATP + alpha-D-Galactose <=> ADP + alpha-D-Galactose 1-phosphate (R01092, EC 2.7.1.6). Catalysed by galactokinase: galk1 (100555910).
(3) alpha-D-Galactose 1-phosphate + UDP-glucose <=> UDP-alpha-D-galactose + D-Glucose 1-phosphate. UDP-glucose + alpha-D-Galactose 1-phosphate <=> D-Glucose 1-phosphate + UDP-alpha-D-galactose (R00955, EC 2.7.7.12). Catalysed by UDPglucose--hexose-1-phosphate uridylyltransferase: galt (100551758).
(4) UDP-alpha-D-galactose <=> UDP-glucose. UDP-glucose <=> UDP-alpha-D-galactose (R00291, EC 5.1.3.2). Catalysed by UDP-glucose 4-epimerase: gale (100562252).

Further reactions:
* D-Galactose <=> Galactitol. D-Galactose + NADH + H+ <=> Galactitol + NAD+ (R01093, EC 1.1.1.21). Catalysed by aldehyde reductase: 100564587, 100564788.
* D-Tagatose 6-phosphate <=> D-Tagatose 1,6-bisphosphate. D-Tagatose 6-phosphate + ATP <=> D-Tagatose 1,6-bisphosphate + ADP (R03236, EC 2.7.1.11). Catalysed by 6-phosphofructokinase 1: pfkm (100552812), pfkp (100561110), pfkl (100563919).
* D-Tagatose 6-phosphate <=> D-Tagatose 1,6-bisphosphate. CTP + D-Tagatose 6-phosphate <=> CDP + D-Tagatose 1,6-bisphosphate (R03237, EC 2.7.1.11). Catalysed by 6-phosphofructokinase 1: pfkm, pfkp, pfkl.
* D-Tagatose 6-phosphate <=> D-Tagatose 1,6-bisphosphate. UTP + D-Tagatose 6-phosphate <=> UDP + D-Tagatose 1,6-bisphosphate (R03238, EC 2.7.1.11). Catalysed by 6-phosphofructokinase 1: pfkm, pfkp, pfkl.
* D-Tagatose 6-phosphate <=> D-Tagatose 1,6-bisphosphate. ITP + D-Tagatose 6-phosphate <=> IDP + D-Tagatose 1,6-bisphosphate (R03239, EC 2.7.1.11). Catalysed by 6-phosphofructokinase 1: pfkm, pfkp, pfkl.
* D-Galactose <=> Galactitol. D-Galactose + NADPH + H+ <=> Galactitol + NADP+ (R01095, EC 1.1.1.21). Catalysed by aldehyde reductase: 100564587, 100564788.
* UDP-alpha-D-galactose => Lactose. UDP-alpha-D-galactose + D-Glucose <=> UDP + Lactose (R00503, EC 2.4.1.22). Catalysed by beta-1,4-galactosyltransferase 1: b4galt1 (100561064); beta-1,4-galactosyltransferase 2: b4galt2 (100557558).
* Lactose => alpha-D-Glucose + D-Galactose. Lactose + H2O <=> alpha-D-Glucose + D-Galactose (R01678, EC 3.2.1.108, 3.2.1.23). Catalysed by lactase-phlorizin hydrolase: lct (103279188); beta-galactosidase: glb1 (100557584).
* alpha-D-Glucose <=> alpha-D-Glucose 6-phosphate. ATP + alpha-D-Glucose <=> ADP + alpha-D-Glucose 6-phosphate (R01786, EC 2.7.1.1, 2.7.1.2). Catalysed by hexokinase: hk3 (100560089), 100564618, hkdc1 (100566564), hk1 (100566756); glucokinase: gck (100554306).
* alpha-D-Glucose 6-phosphate <=> alpha-D-Glucose. alpha-D-Glucose 6-phosphate + H2O <=> alpha-D-Glucose + Orthophosphate (R01788, EC 3.1.3.9). Catalysed by glucose-6-phosphatase: 100552727, g6pc3 (100556520), 100557368, g6pc2 (100563129).
* alpha-D-Galactosyl-(1->3)-1D-myo-inositol <=> D-Galactose + myo-Inositol. alpha-D-Galactosyl-(1->3)-1D-myo-inositol + H2O <=> myo-Inositol + D-Galactose (R01194, EC 3.2.1.22). Catalysed by alpha-galactosidase: gla (100561589).
* Raffinose => Sucrose. Raffinose + H2O <=> D-Galactose + Sucrose (R01103, EC 3.2.1.22). Catalysed by alpha-galactosidase: gla.
* Sucrose => D-Glucose + D-Fructose. Sucrose + H2O <=> D-Fructose + D-Glucose (R00801, EC 3.2.1.20). Catalysed by maltase-glucoamylase: si (100563205); lysosomal alpha-glucosidase: 100553663, gaa (100561813); neutral alpha-glucosidase C: ganc (100559825).
* Melibiose => D-Galactose + D-Glucose. Melibiose + H2O <=> D-Galactose + D-Glucose (R01101, EC 3.2.1.22). Catalysed by alpha-galactosidase: gla.
* Stachyose => D-Galactose + Raffinose. Stachyose + H2O <=> Raffinose + D-Galactose (R03634, EC 3.2.1.22). Catalysed by alpha-galactosidase: gla.
* D-Gal alpha 1->6D-Gal alpha 1->6D-Glucose => Melibiose + D-Galactose. D-Gal alpha 1->6D-Gal alpha 1->6D-Glucose + H2O <=> D-Galactose + Melibiose (R05549, EC 3.2.1.22). Catalysed by alpha-galactosidase: gla.
* D-Glucose 1-phosphate <=> UDP-glucose. UTP + D-Glucose 1-phosphate <=> Diphosphate + UDP-glucose (R00289, EC 2.7.7.9). Catalysed by UTP--glucose-1-phosphate uridylyltransferase: ugp2 (100553424).
* D-Glucose 1-phosphate <=> alpha-D-Glucose 6-phosphate (R00959, EC 5.4.2.2). Catalysed by phosphoglucomutase: pgm1 (100562877); phosphoglucomutase / phosphopentomutase: pgm2 (100556533).
* 3-beta-D-Galactosyl-sn-glycerol <=> Glycerol + D-Galactose. 3-beta-D-Galactosyl-sn-glycerol + H2O <=> D-Galactose + Glycerol (R01104, EC 3.2.1.22). Catalysed by alpha-galactosidase: gla.
* Epimelibiose <=> D-Mannose + D-Galactose. Epimelibiose + H2O <=> D-Mannose + D-Galactose (R01329, EC 3.2.1.22). Catalysed by alpha-galactosidase: gla.
* Melibiitol <=> D-Sorbitol + D-Galactose. Melibiitol + H2O <=> D-Sorbitol + D-Galactose (R02926, EC 3.2.1.22). Catalysed by alpha-galactosidase: gla.

Compounds on the reference map, across all species:
UDP-glucose; D-Glucose; UDP-alpha-D-galactose; D-Fructose 6-phosphate; Sucrose; D-Fructose; D-Glucose 1-phosphate; Glycerone phosphate; Glycerol; D-Glyceraldehyde 3-phosphate; D-Galactose; myo-Inositol; D-Mannose; Lactose; alpha-D-Glucose; alpha-D-Galactose 1-phosphate; Raffinose; D-Glyceraldehyde; alpha-D-Glucose 6-phosphate; D-Sorbitol; D-Tagatose; D-Galactonate; alpha-D-Galactose; D-Tagatose 6-phosphate; D-Galactose 6-phosphate; N-Acetyl-D-galactosamine; 2-Dehydro-3-deoxy-D-galactonate; alpha-D-Galactosyl-(1->3)-1D-myo-inositol; 2-Dehydro-3-deoxy-6-phospho-D-galactonate; Stachyose; Galactitol; D-Galactosamine; D-Galactono-1,5-lactone; D-Galactono-1,4-lactone; UDP-alpha-D-galactofuranose; D-Tagatose 1,6-bisphosphate; Lactose 6'-phosphate; Melibiitol; Epimelibiose; 3-beta-D-Galactosyl-sn-glycerol; Melibiose; D-Gal alpha 1->6D-Gal alpha 1->6D-Glucose; Galactan; Galactitol 1-phosphate; N-Acetyl-D-galactosamine 6-phosphate; D-Galactosamine 6-phosphate

Modules complete in this genome:
* Galactose degradation, Leloir pathway, galactose => alpha-D-glucose-1P (M00632)
* UDP-Gal biosynthesis, Gal => UDP-Gal (M00554)

Related pathways:
* Glycolysis / Gluconeogenesis; Pentose phosphate pathway; Pentose and glucuronate interconversions; Fructose and mannose metabolism; Amino sugar and nucleotide sugar metabolism
